Pyridoxine 5'-phosphate biosynthesis in Tenuifilum thalassicum

Class: Cofactor biosynthesis. Proteins placed by automatic annotation (unreviewed entries).

Sub-pathway: pyridoxine 5'-phosphate from D-erythrose 4-phosphate
Step 2 of 5: 4-phosphoerythronate dehydrogenase (EC 1.1.1.290). Genes: pdxB (FHG85_08450, A0A7D3XW06)
  4-phospho-D-erythronate + NAD(+) = (R)-3-hydroxy-2-oxo-4-phosphooxybutanoate + NADH + H(+) [RHEA:18829]
Step 3 of 5: phosphoserine transaminase (EC 2.6.1.52). Genes: serC (FHG85_09565, A0A7D4BE99)
  O-phospho-L-serine + 2-oxoglutarate = 3-phosphooxypyruvate + L-glutamate [RHEA:14329]
  4-(phosphooxy)-L-threonine + 2-oxoglutarate = (R)-3-hydroxy-2-oxo-4-phosphooxybutanoate + L-glutamate [RHEA:16573]
Step 5 of 5: pyridoxine 5'-phosphate synthase (EC 2.6.99.2). Genes: pdxJ (FHG85_01605, A0A7D3XTN7)
  3-amino-2-oxopropyl phosphate + 1-deoxy-D-xylulose 5-phosphate = pyridoxine 5'-phosphate + phosphate + 2 H2O + H(+) [RHEA:15265]
